Transport, extracellular in Nioella nitratireducens SSW136
Subsystem of EMBL GEMs Nioella nitratireducens SSW136, a genome-scale metabolic model of Nioella nitratireducens SSW136. It holds 24 reactions and 11 genes.
The model file names no subsystems; reactions are grouped by the subsystem or pathway that their identifiers have in BiGG, VMH, KEGG or MetaCyc, so a group may be only a fragment of its pathway.

- Acetaldehyde [extracellular space] <=> Acetaldehyde [cytosol]. Acetaldehyde reversible transport, spontaneous (no gene).
- D Arabinose [extracellular space] <=> D Arabinose [cytosol]. D arabinose reversible transport, no gene assigned.
- L-Arginine [extracellular space] + H+ [extracellular space] => L-Arginine [cytosol] + H+ [cytosol]. L arganine reversible transport via proton symport, encoded by WP_071675611.1.
- L-Arginine [extracellular space] <=> L-Arginine [cytosol]. ARGtiDF, encoded by WP_071675611.1.
- Butyrate (n-C4:0) [extracellular space] + H+ [extracellular space] <=> Butyrate (n-C4:0) [cytosol] + H+ [cytosol]. Butyrate transport via proton symport, reversible, no gene assigned.
- Benzoate [extracellular space] <=> Benzoate [cytosol]. Benzoate transport (diffusion), spontaneous (no gene).
- CO2 [extracellular space] <=> CO2 [cytosol]. CO2 transporter via diffusion, spontaneous (no gene).
- ATP [cytosol] + H2O [cytosol] + Deoxyribose [extracellular space] => ADP [cytosol] + H+ [cytosol] + Phosphate [cytosol] + Deoxyribose [cytosol]. Deoxyribose transport via ABC system, no gene assigned.
- H2O [extracellular space] <=> H2O [cytosol]. H2O transport via diffusion, spontaneous (no gene).
- Hydrogen sulfide [extracellular space] <=> Hydrogen sulfide [cytosol]. H2St, spontaneous (no gene).
- H+ [extracellular space] + L-Idonate [extracellular space] <=> H+ [cytosol] + L-Idonate [cytosol]. L-idonate transport via proton symport, reversible (EC 3.6.3), no gene assigned.
- H+ [extracellular space] + Potassium [extracellular space] => H+ [cytosol] + Potassium [cytosol]. Potassium reversible transport  via proton symport, encoded by WP_071672418.1 or WP_071674530.1 or WP_071674558.1 or (WP_071672418.1 and WP_071674531.1) or (WP_071674530.1 and WP_084667941.1).
- H+ [extracellular space] + Lactose [extracellular space] <=> H+ [cytosol] + Lactose [cytosol]. Lactose transport via proton symport, no gene assigned.
- L-Lysine [extracellular space] <=> L-Lysine [cytosol]. LYStiDF, encoded by WP_071675611.1.
- H+ [extracellular space] + Melibiose [extracellular space] => H+ [cytosol] + Melibiose [cytosol]. Melibiose transport in via symport, no gene assigned.
- Methanol [extracellular space] <=> Methanol [cytosol]. Methanol diffusion, no gene assigned.
- Sodium [cytosol] + H+ [extracellular space] => H+ [cytosol] + Sodium [extracellular space]. Sodium proton antiporter  HNA is 11, encoded by WP_084667884.1.
- Ammonium [extracellular space] <=> Ammonium [cytosol]. Ammonia reversible transport, encoded by WP_071673801.1 (can also be spontaneous).
- O2 [extracellular space] <=> O2 [cytosol]. O2 transport  diffusion, spontaneous (no gene).
- Ornithine [extracellular space] <=> Ornithine [cytosol]. Ornithine transport via diffusion, encoded by WP_071675611.1.
- H+ [extracellular space] + Phosphate [extracellular space] <=> H+ [cytosol] + Phosphate [cytosol]. Phosphate reversible transport via symport, encoded by WP_071674003.1.
- Pyridoxine [extracellular space] <=> Pyridoxine [cytosol]. Pyridoxine transport via diffusion, no gene assigned.
- 2 Sodium [extracellular space] + Sulfate [extracellular space] => 2 Sodium [cytosol] + Sulfate [cytosol]. SO4t4 2, encoded by WP_071674001.1.
- Spermidine [cytosol] + H+ [extracellular space] => H+ [cytosol] + Spermidine [extracellular space]. Spermidine transport out via proton antiport, encoded by WP_071672520.1.